Glutamatergic synapse - Trachypithecus francoisi (Francois's langur)
KEGG pathway tfn04724
Organism: Trachypithecus francoisi (Francois's langur) (Eukaryotes > Animals > Mammals > Primates)
Projected from a reference pathway through KEGG orthologs, so not all of it need apply to this organism.
Class: Organismal Systems > Nervous system

[Interactions and regulation (reference wiring, genes placed by orthology)]
* GRM7 activates GNAI1 group (GNAI1, GNAI3, GNAI2, GNAO1, GNB1, GNB2, GNB3, GNB4, GNB5, GNG2, GNG3, GNG4, GNG5, GNG7, GNG8, GNG10, GNG11, GNG12, GNG13, GNGT1, GNGT2, 117062877 [GNG5], 117079628 [GNG5], 117085990 [GNG5], 117098113 [GNG5], 117070184 [GNG10], 117098624 [GNG10]).
* GNAI1 group activates KCNJ3.
* GNAI1 group inhibits ADCY1 group (ADCY1, ADCY2, ADCY3, ADCY4, ADCY5, ADCY6, ADCY7, ADCY8, ADCY9) and CACNA1A.
* ADCY1 group activates 3',5'-Cyclic AMP.
* 3',5'-Cyclic AMP activates PRKACA/PRKACB/PRKACG.
* KCNJ3 inhibits CACNA1A.
* LZTS3 binds SHANK2/SHANK1/SHANK3.
* SHANK2/SHANK1/SHANK3 binds HOMER1/HOMER2/HOMER3.
* HOMER1/HOMER2/HOMER3 binds HOMER1/HOMER2/HOMER3.
* HOMER1/HOMER2/HOMER3 binds GRM1/GRM5.
* GRM1/GRM5 activates GRIN1 group (GRIN1, GRIN2B, GRIN2C, GRIN2D, GRIN3A, GRIN3B, 117097668 [GRIN2A]), TRPC1, GNAQ and 117068997 [GNAS]/117069000 [GNAS].
* GRM1/GRM5 binds HOMER1/HOMER2/HOMER3.
* GRM1/GRM5 binds NCDN.
* GRIN1 group binds DLG4.
* DLG4 binds DLGAP1.
* DLGAP1 binds SHANK2/SHANK1/SHANK3.
* 117068997 [GNAS]/117069000 [GNAS] activates ADCY1 group.
* ADCY1 group activates L-Glutamine.
* L-Glutamine activates PRKACA/PRKACB/PRKACG.
* GNAQ activates PLCB4 group (PLCB4, PLCB1, PLCB2, PLCB3).
* PLCB4 group activates D-myo-Inositol 1,4,5-trisphosphate and Diacylglycerol.
* Diacylglycerol activates PRKCA/PRKCB/PRKCG.
* PRKCA/PRKCB/PRKCG activates PLA2G4F group (PLA2G4F, PLA2G4B, PLA2G4E, PLA2G4D, PLA2G4A, PLA2G4C, 117071115 [PLA2G4]), PLD2/PLD1 and MAPK3/MAPK1.
* D-myo-Inositol 1,4,5-trisphosphate activates ITPR1/ITPR2/ITPR3.
* HOMER1/HOMER2/HOMER3 binds ITPR1/ITPR2/ITPR3.
* PPP3CA group (PPP3CA, PPP3CB, PPP3CC, PPP3R2, PPP3R1) activates GRM1/GRM5.
* L-Glutamate activates GRM5, GRM3, GRM4/GRM8, GRM2/GRM3, GRIK1 group (GRIK1, GRIK2, GRIK3, GRIK4, GRIK5), GRIA1/GRIA4/117077858 [GRIA3], GRIN1 group, GRM1/GRM5, GRM4/GRM6/117089792 [GRM6] and GRM7/GRM8.
* GRM2/GRM3 activates GNAI1 group and GRK2/GRK3.
* GRM4/GRM8 activates GNAI1 group.
* GRM2/GRM3 activates GNAI3 group (GNAI1, GNAI3, GNAI2, GNAO1).
* GNAI3 group inhibits ADCY1 group.
* GRM7/GRM8 activates GNAI3 group.
* GRM4/GRM6/117089792 [GRM6] activates GNAI3 group.
* Calcium cation activates PRKCA/PRKCB/PRKCG.

[Genes]
* GRK2 (117080248): beta-adrenergic receptor kinase 1 [K00910; EC 2.7.11.15]
* GRK3 (117096104): beta-adrenergic receptor kinase 2 isoform X1 [K00910; EC 2.7.11.15]
* PLD2 (117067870): phospholipase D2 [K01115; EC 3.1.4.4]
* PLD1 (117083734): phospholipase D1 isoform X1 [K01115; EC 3.1.4.4]
* GLS2 (117089924): glutaminase liver isoform, mitochondrial isoform X1 [K01425; EC 3.5.1.2]
* GLS (117094714): glutaminase kidney isoform, mitochondrial isoform X1 [K01425; EC 3.5.1.2]
* GLUL (117075840): glutamine synthetase isoform X1 [K01915; EC 6.3.1.2]
* 117099022: LOW QUALITY PROTEIN: glutamine synthetase-like [K01915; EC 6.3.1.2]
* PRKCA (117067396): protein kinase C alpha type isoform X1 [K02677; EC 2.7.11.13]
* CACNA1A (117075607): voltage-dependent P/Q-type calcium channel subunit alpha-1A isoform X1 [K04344]
* PRKACA (117074523): cAMP-dependent protein kinase catalytic subunit alpha isoform X1 [K04345; EC 2.7.11.11]
* PRKACB (117092158): cAMP-dependent protein kinase catalytic subunit beta isoform X1 [K04345; EC 2.7.11.11]
* PRKACG (117098498): cAMP-dependent protein kinase catalytic subunit gamma [K04345; EC 2.7.11.11]
* GNG12 (117092073): guanine nucleotide-binding protein G(I)/G(S)/G(O) subunit gamma-12 [K04347]
* PPP3CA (117064180): serine/threonine-protein phosphatase 2B catalytic subunit alpha isoform isoform X1 [K04348; EC 3.1.3.16]
* PPP3CB (117082599): serine/threonine-protein phosphatase 2B catalytic subunit beta isoform isoform X1 [K04348; EC 3.1.3.16]
* PPP3CC (117093193): serine/threonine-protein phosphatase 2B catalytic subunit gamma isoform isoform X1 [K04348; EC 3.1.3.16]
* MAPK3 (117087606): mitogen-activated protein kinase 3 isoform X1 [K04371; EC 2.7.11.24]
* MAPK1 (117096627): mitogen-activated protein kinase 1 [K04371; EC 2.7.11.24]
* GNAO1 (117087809): guanine nucleotide-binding protein G(o) subunit alpha isoform X1 [K04534]
* GNB1 (117093437): guanine nucleotide-binding protein G(I)/G(S)/G(T) subunit beta-1 [K04536]
* GNB2 (117072288): guanine nucleotide-binding protein G(I)/G(S)/G(T) subunit beta-2 [K04537]
* GNB4 (117083766): guanine nucleotide-binding protein subunit beta-4 [K04538]
* GNB5 (117070643): guanine nucleotide-binding protein subunit beta-5 [K04539]
* GNG3 (117081093): guanine nucleotide-binding protein G(I)/G(S)/G(O) subunit gamma-3 [K04540]
* GNG4 (117075268): guanine nucleotide-binding protein G(I)/G(S)/G(O) subunit gamma-4 isoform X1 [K04541]
* 117062877: guanine nucleotide-binding protein G(I)/G(S)/G(O) subunit gamma-5-like [K04542]
* 117079628: guanine nucleotide-binding protein G(I)/G(S)/G(O) subunit gamma-5-like [K04542]
* 117085990: guanine nucleotide-binding protein G(I)/G(S)/G(O) subunit gamma-5-like [K04542]
* GNG5 (117092172): guanine nucleotide-binding protein G(I)/G(S)/G(O) subunit gamma-5 [K04542]
* 117098113: guanine nucleotide-binding protein G(I)/G(S)/G(O) subunit gamma-5-like [K04542]
* GNG7 (117075701): guanine nucleotide-binding protein G(I)/G(S)/G(O) subunit gamma-7 [K04543]
* GNG8 (117091448): guanine nucleotide-binding protein G(I)/G(S)/G(O) subunit gamma-8 [K04544]
* 117070184: guanine nucleotide-binding protein G(I)/G(S)/G(O) subunit gamma-10-like [K04545]
* 117098624: guanine nucleotide-binding protein G(I)/G(S)/G(O) subunit gamma-10-like [K04545]
* GNG10 (117098837): guanine nucleotide-binding protein G(I)/G(S)/G(O) subunit gamma-10 [K04545]
* GNG11 (117072627): guanine nucleotide-binding protein G(I)/G(S)/G(O) subunit gamma-11 [K04546]
* GNG13 (117097878): guanine nucleotide-binding protein G(I)/G(S)/G(O) subunit gamma-13 [K04547]
* GNGT1 (117072272): guanine nucleotide-binding protein G(T) subunit gamma-T1 [K04548]
* GNGT2 (117067187): guanine nucleotide-binding protein G(I)/G(S)/G(O) subunit gamma-T2 [K04549]
* GRM1 (117097320): metabotropic glutamate receptor 1 isoform X1 [K04603]
* GRM5 (117080117): metabotropic glutamate receptor 5 [K04604]
* GRM2 (117082395): metabotropic glutamate receptor 2 [K04605]
* GRM3 (117072577): metabotropic glutamate receptor 3 [K04606]
* GRM4 (117087067): metabotropic glutamate receptor 4 [K04607]
* GRM6 (117065422): metabotropic glutamate receptor 6 [K04608]
* 117089792: metabotropic glutamate receptor 6 [K04608]
* GRM7 (117083187): metabotropic glutamate receptor 7 [K04609]
* GRM8 (117072754): metabotropic glutamate receptor 8 [K04610]
* GNAI1 (117072581): guanine nucleotide-binding protein G(i) subunit alpha-1 [K04630]
* GNAI3 (117075132): guanine nucleotide-binding protein G(i) subunit alpha [K04630]
* GNAI2 (117081788): guanine nucleotide-binding protein G(i) subunit alpha-2 [K04630]
* 117068997: neuroendocrine secretory protein 55 [K04632]
* 117069000: guanine nucleotide-binding protein G(s) subunit alpha isoform X1 [K04632]
* GNAQ (117098435): guanine nucleotide-binding protein G(q) subunit alpha isoform X1 [K04634]
* 117090701: voltage-dependent calcium channel L type alpha-1C [K04850]
* CACNA1D (117083004): voltage-dependent L-type calcium channel subunit alpha-1D isoform X1 [K04851]
* ITPR1 (117083173): inositol 1,4,5-trisphosphate receptor type 1 isoform X1 [K04958]
* ITPR2 (117090367): inositol 1,4,5-trisphosphate receptor type 2 isoform X1 [K04959]
* ITPR3 (117087057): inositol 1,4,5-trisphosphate receptor type 3 [K04960]
* TRPC1 (117084083): transient receptor potential cation channel subfamily C member 1 [K04964]
* KCNJ3 (117094989): potassium inwardly-rectifying channel subfamily J member 3 [K04997]
* GRIA1 (117065633): glutamate receptor 1 isoform X1 [K05197]
* 117077858: LOW QUALITY PROTEIN: glutamate receptor 3-like [K05199]
* GRIA4 (117080238): glutamate receptor 4 [K05200]
* GRIK1 (117095656): glutamate receptor, ionotropic kainate 1 [K05201]
* GRIK2 (117097135): glutamate receptor, ionotropic kainate 2 [K05202]
* GRIK3 (117092864): glutamate receptor, ionotropic kainate 3 [K05203]
* GRIK4 (117081374): glutamate receptor, ionotropic kainate 4 [K05204]
* GRIK5 (117075608): glutamate receptor, ionotropic kainate 5 [K05205]
* GRIN1 (117099100): glutamate receptor ionotropic, NMDA 1 isoform X1 [K05208]
* 117097668: glutamate receptor ionotropic, NMDA 2A [K05209]
* GRIN2B (117090480): glutamate receptor ionotropic, NMDA 2B [K05210]
* GRIN2C (117066643): glutamate receptor ionotropic, NMDA 2C isoform X1 [K05211]
* GRIN2D (117091505): glutamate receptor ionotropic, NMDA 2D [K05212]
* GRIN3A (117098894): glutamate receptor ionotropic, NMDA 3A isoform X1 [K05213]
* GRIN3B (117075332): glutamate receptor ionotropic, NMDA 3B [K05214]
* SLC1A1 (117098535): excitatory amino acid transporter 3 [K05612]
* SLC1A2 (117081681): excitatory amino acid transporter 2 isoform X1 [K05613]
* SLC1A3 (117065029): excitatory amino acid transporter 1 [K05614]
* SLC1A6 (117075241): excitatory amino acid transporter 4 [K05617]
* SLC1A7 (117092573): LOW QUALITY PROTEIN: excitatory amino acid transporter 5 [K05618]
* PLCB4 (117068469): 1-phosphatidylinositol 4,5-bisphosphate phosphodiesterase beta-4 isoform X1 [K05858; EC 3.1.4.11]
* PLCB1 (117068471): 1-phosphatidylinositol 4,5-bisphosphate phosphodiesterase beta-1 isoform X1 [K05858; EC 3.1.4.11]
* PLCB2 (117070870): 1-phosphatidylinositol 4,5-bisphosphate phosphodiesterase beta-2 isoform X1 [K05858; EC 3.1.4.11]
* PLCB3 (117080608): 1-phosphatidylinositol 4,5-bisphosphate phosphodiesterase beta-3 [K05858; EC 3.1.4.11]
* PPP3R2 (117098896): calcineurin subunit B type 2 [K06268]
* PPP3R1 (117099768): calcineurin subunit B type 1 isoform X1 [K06268]
* GNB3 (117090616): guanine nucleotide-binding protein G(I)/G(S)/G(T) subunit beta-3 [K07825]
* GNG2 (117069650): guanine nucleotide-binding protein G(I)/G(S)/G(O) subunit gamma-2 isoform X1 [K07826]
* ADCY1 (117073333): adenylate cyclase type 1 isoform X1 [K08041; EC 4.6.1.1]
* ADCY2 (117064735): adenylate cyclase type 2 isoform X1 [K08042; EC 4.6.1.1]
* ADCY3 (117062665): adenylate cyclase type 3 isoform X1 [K08043; EC 4.6.1.1]
* ADCY4 (117069900): adenylate cyclase type 4 isoform X1 [K08044; EC 4.6.1.1]
* ADCY5 (117083400): adenylate cyclase type 5 [K08045; EC 4.6.1.1]
* ADCY6 (117090196): adenylate cyclase type 6 [K08046; EC 4.6.1.1]
* ADCY7 (117087765): adenylate cyclase type 7 isoform X1 [K08047; EC 4.6.1.1]
* ADCY8 (117079299): LOW QUALITY PROTEIN: adenylate cyclase type 8 [K08048; EC 4.6.1.1]
* ADCY9 (117097725): adenylate cyclase type 9 isoform X1 [K08049; EC 4.6.1.1]
* DLG4 (117067799): discs large protein 4 [K11828]
* SLC17A6 (117080927): vesicular glutamate transporter 2 [K12302]
* SLC17A8 (117089555): vesicular glutamate transporter 3 isoform X1 [K12302]
* SLC17A7 (117091570): vesicular glutamate transporter 1 [K12302]
* SLC38A3 (117081767): sodium-coupled neutral amino acid transporter 3 [K13576]
* SLC38A2 (117090240): sodium-coupled neutral amino acid transporter 2 isoform X1 [K14207]
* SLC38A1 (117090241): sodium-coupled neutral amino acid transporter 1 isoform X1 [K14990]
* DLGAP1 (117064113): discs, large-associated protein 1 [K15008]
* SHANK2 (117079826): SH3 and multiple ankyrin repeat domains protein [K15009]
* SHANK1 (117091641): SH3 and multiple ankyrin repeat domains protein [K15009]
* SHANK3 (117096243): SH3 and multiple ankyrin repeat domains protein [K15009]
* HOMER1 (117065391): homer protein homolog 1 [K15010]
* HOMER2 (117070268): homer protein homolog 2 isoform X1 [K15010]
* HOMER3 (117074722): homer protein homolog 3 isoform X1 [K15010]
* PLA2G4F (117070813): cytosolic phospholipase A2 zeta [K16342; EC 3.1.1.4]
* PLA2G4B (117070841): cytosolic phospholipase A2 beta isoform X1 [K16342; EC 3.1.1.4]
* PLA2G4E (117070845): cytosolic phospholipase A2 epsilon [K16342; EC 3.1.1.4]
* 117071115: cytosolic phospholipase A2 zeta-like [K16342; EC 3.1.1.4]
* PLA2G4D (117071121): cytosolic phospholipase A2 delta [K16342; EC 3.1.1.4]
* PLA2G4A (117074917): cytosolic phospholipase A2 isoform X1 [K16342; EC 3.1.1.4]
* PLA2G4C (117091486): cytosolic phospholipase A2 gamma isoform X1 [K16342; EC 3.1.1.4]
* PRKCB (117087485): protein kinase C beta type isoform X1 [K19662; EC 2.7.11.13]
* PRKCG (117091710): protein kinase C gamma type isoform X1 [K19663; EC 2.7.11.13]
* LZTS3 (117068538): leucine zipper putative tumor suppressor 3 [K26472]
* NCDN (117092894): neurochondrin [K27819]
